Pathway: Folate transport and metabolism - Porphyromonas gingivalis TDC60
KEGG pathway pgt04981
Organism: Porphyromonas gingivalis TDC60 (Prokaryotes > Bacteria > Bacteroidota > Porphyromonas)
Projected from a reference pathway through KEGG orthologs, so not all of it need apply to this organism.
Class: Organismal Systems > Digestive system

Genes
  PGTDC60_0119: 5-formyltetrahydrofolate cyclo-ligase family protein [K01934; EC 6.3.3.2]
  folA (PGTDC60_2222): dihydrofolate reductase [K00287; EC 1.5.1.3]
  glyA (PGTDC60_0039): serine hydroxymethyltransferase [K00600; EC 2.1.2.1]
  thyA (PGTDC60_2223): thymidylate synthase [K00560; EC 2.1.1.45]
